Organism: Pisum sativum
Source: MapMan bin assignment (PLAZA 5.0)

Genes assigned to this bin (2):
- Psat3g038280
- Psat6g052120

MapMan bin: Protein biosynthesis > mRNA quality control > NGD No-Go Decay > DOM34-HBS1 aberrant mRNA detection complex > component DOM34/LML1
Identifier: 17.3.3.1.1
Parent bin: Protein biosynthesis > mRNA quality control > NGD No-Go Decay > DOM34-HBS1 aberrant mRNA detection complex
